Organism: Frigoriglobus tundricola. Proteins placed by automatic annotation (unreviewed entries).

Member: ethanolamine ammonia-lyase (EC 4.3.1.7). Genes: eutB (FTUN_0316, A0A6M5YFM7), eutC (FTUN_0320, A0A6M5YHT4)
  ethanolamine = acetaldehyde + NH4(+) [RHEA:15313]

Pathway: ethanolamine degradation (amine and polyamine degradation) in Frigoriglobus tundricola.
